Pathway: Citrate cycle (TCA cycle) - Chlamydia gallinacea
KEGG pathway cgz00020
Organism: Chlamydia gallinacea (Prokaryotes > Bacteria > Chlamydiota > Chlamydia)
Projected from a reference pathway through KEGG orthologs, so not all of it need apply to this organism.
Class: Metabolism > Carbohydrate metabolism

The citrate cycle (TCA cycle, Krebs cycle) is an important aerobic pathway for the final steps of the oxidation of carbohydrates and fatty acids. The cycle starts with acetyl-CoA, the activated form of acetate, derived from glycolysis and pyruvate oxidation for carbohydrates and from beta oxidation of fatty acids. The two-carbon acetyl group in acetyl-CoA is transferred to the four-carbon compound of oxaloacetate to form the six-carbon compound of citrate. In a series of reactions two carbons in citrate are oxidized to CO2 and the reaction pathway supplies NADH for use in the oxidative phosphorylation and other metabolic processes. The pathway also supplies important precursor metabolites including 2-oxoglutarate. At the end of the cycle the remaining four-carbon part is transformed back to oxaloacetate. According to the genome sequence data, many organisms seem to lack genes for the full cycle, but contain genes for specific segments.

Citrate cycle, second carbon oxidation, 2-oxoglutarate => oxaloacetate (module M00011, complete in this genome):
1) 2-Oxoglutarate + Enzyme N6-(lipoyl)lysine => [Dihydrolipoyllysine-residue succinyltransferase] S-succinyldihydrolipoyllysine. 2-Oxoglutarate + Thiamin diphosphate <=> 3-Carboxy-1-hydroxypropyl-ThPP + CO2 (R00621, EC 1.2.4.2). Catalysed by 2-oxoglutarate dehydrogenase E1 component: M787_003865. Then: 3-Carboxy-1-hydroxypropyl-ThPP + Enzyme N6-(lipoyl)lysine <=> [Dihydrolipoyllysine-residue succinyltransferase] S-succinyldihydrolipoyllysine + Thiamin diphosphate (R03316, EC 1.2.4.2). Catalysed by 2-oxoglutarate dehydrogenase E1 component: M787_003865. Alternatively: 2-Oxoglutarate + Enzyme N6-(lipoyl)lysine <=> [Dihydrolipoyllysine-residue succinyltransferase] S-succinyldihydrolipoyllysine + CO2 (R01700, EC 1.2.4.2). Catalysed by 2-oxoglutarate dehydrogenase E1 component: M787_003865.
2) [Dihydrolipoyllysine-residue succinyltransferase] S-succinyldihydrolipoyllysine <=> Succinyl-CoA + Enzyme N6-(dihydrolipoyl)lysine. Succinyl-CoA + Enzyme N6-(dihydrolipoyl)lysine <=> CoA + [Dihydrolipoyllysine-residue succinyltransferase] S-succinyldihydrolipoyllysine (R02570, EC 2.3.1.61). Catalysed by 2-oxoglutarate dehydrogenase E2 component (dihydrolipoamide succinyltransferase): M787_003020, M787_003870.
3) Enzyme N6-(dihydrolipoyl)lysine <=> Enzyme N6-(lipoyl)lysine. Enzyme N6-(dihydrolipoyl)lysine + NAD+ <=> Enzyme N6-(lipoyl)lysine + NADH + H+ (R07618, EC 1.8.1.4). Catalysed by dihydrolipoyl dehydrogenase: M787_001505.
4) Succinyl-CoA <=> Succinate. ATP + Succinate + CoA <=> ADP + Orthophosphate + Succinyl-CoA (R00405, EC 6.2.1.5). Catalysed by succinyl-CoA synthetase alpha subunit: M787_000775; succinyl-CoA synthetase beta subunit: M787_000780.
5) Succinate <=> Fumarate. Quinone + Succinate <=> Hydroquinone + Fumarate (R02164, EC 1.3.5.1). Catalysed by succinate dehydrogenase flavoprotein subunit: M787_001680; succinate dehydrogenase iron-sulfur subunit: M787_001675; succinate dehydrogenase cytochrome b subunit: M787_001685.
6) Fumarate <=> (S)-Malate. (S)-Malate <=> Fumarate + H2O (R01082, EC 4.2.1.2). Catalysed by fumarate hydratase, class II: M787_000590.
7) (S)-Malate <=> Oxaloacetate. (S)-Malate + NAD+ <=> Oxaloacetate + NADH + H+ (R00342, EC 1.1.1.37). Catalysed by malate dehydrogenase: M787_000520.

Pyruvate oxidation, pyruvate => acetyl-CoA (module M00307, complete in this genome):
1) Pyruvate + Thiamin diphosphate => 2-(alpha-Hydroxyethyl)thiamine diphosphate. Pyruvate + Thiamin diphosphate <=> 2-(alpha-Hydroxyethyl)thiamine diphosphate + CO2 (R00014, EC 1.2.4.1). Catalysed by pyruvate dehydrogenase E1 component subunit alpha: M787_004150; pyruvate dehydrogenase E1 component subunit beta: M787_004145.
2) 2-(alpha-Hydroxyethyl)thiamine diphosphate + Enzyme N6-(lipoyl)lysine <=> [Dihydrolipoyllysine-residue acetyltransferase] S-acetyldihydrolipoyllysine + Thiamin diphosphate (R03270, EC 1.2.4.1). Catalysed by pyruvate dehydrogenase E1 component subunit alpha: M787_004150; pyruvate dehydrogenase E1 component subunit beta: M787_004145.
3) [Dihydrolipoyllysine-residue acetyltransferase] S-acetyldihydrolipoyllysine <=> Acetyl-CoA + Enzyme N6-(dihydrolipoyl)lysine. Acetyl-CoA + Enzyme N6-(dihydrolipoyl)lysine <=> CoA + [Dihydrolipoyllysine-residue acetyltransferase] S-acetyldihydrolipoyllysine (R02569, EC 2.3.1.12). Catalysed by pyruvate dehydrogenase E2 component (dihydrolipoyllysine-residue acetyltransferase): M787_004140.
  Alternative to steps 1-3: Pyruvate => Acetyl-CoA. Pyruvate + CoA + NAD+ <=> Acetyl-CoA + CO2 + NADH + H+ (R00209, EC 1.2.1.104). Catalysed by pyruvate dehydrogenase E1 component subunit alpha: M787_004150; pyruvate dehydrogenase E1 component subunit beta: M787_004145; dihydrolipoyl dehydrogenase: M787_001505; pyruvate dehydrogenase E2 component (dihydrolipoyllysine-residue acetyltransferase): M787_004140.
4) Enzyme N6-(dihydrolipoyl)lysine <=> Enzyme N6-(lipoyl)lysine. Reaction R07618 (M787_001505), as in step 3 of module M00011.

Further reactions:
  Oxaloacetate => Phosphoenolpyruvate. GTP + Oxaloacetate <=> GDP + Phosphoenolpyruvate + CO2 (R00431, EC 4.1.1.32). Catalysed by phosphoenolpyruvate carboxykinase (GTP): M787_001415.
  Oxaloacetate => Phosphoenolpyruvate. ITP + Oxaloacetate <=> IDP + Phosphoenolpyruvate + CO2 (R00726, EC 4.1.1.32). Catalysed by phosphoenolpyruvate carboxykinase (GTP): M787_001415.

Modules complete in this genome:
  Citrate cycle, second carbon oxidation, 2-oxoglutarate => oxaloacetate (M00011)
  Pyruvate oxidation, pyruvate => acetyl-CoA (M00307)
